Organism: Salmonella enterica subsp. enterica serovar Typhimurium str. 14028S. Proteins placed by automatic annotation (unreviewed entries).

Sub-pathway: D-glyceraldehyde 3-phosphate and glycerone phosphate from D-tagatose 6-phosphate
Step 2 of 2: tagatose-bisphosphate aldolase (EC 4.1.2.40). Genes: gatY_1 (STM14_3939, A0A0F6B743)
  D-tagatofuranose 1,6-bisphosphate = D-glyceraldehyde 3-phosphate + dihydroxyacetone phosphate [RHEA:22948]

Pathway: D-tagatose 6-phosphate degradation (carbohydrate metabolism) in Salmonella enterica subsp. enterica serovar Typhimurium str. 14028S.
